Chorismate biosynthesis in Nostoc punctiforme PCC 73102

Class: Metabolic intermediate biosynthesis. Proteins placed by automatic annotation (unreviewed entries).

Sub-pathway: chorismate from D-erythrose 4-phosphate and phosphoenolpyruvate
Step 1 of 7: 3-deoxy-7-phosphoheptulonate synthase (EC 2.5.1.54). Genes: Npun_R1026 (B2IV80)
  D-erythrose 4-phosphate + phosphoenolpyruvate + H2O = 7-phospho-2-dehydro-3-deoxy-D-arabino-heptonate + phosphate [RHEA:14717]
Step 3 of 7: 3-dehydroquinate dehydratase (EC 4.2.1.10). Genes: aroQ (Npun_R4569, B2IWS3)
  3-dehydroquinate = 3-dehydroshikimate + H2O [RHEA:21096]
Step 4 of 7: shikimate dehydrogenase (NADP(+)) (EC 1.1.1.25). Genes: aroE (Npun_R4233, B2J8X0)
  shikimate + NADP(+) = 3-dehydroshikimate + NADPH + H(+) [RHEA:17737]
